Proline biosynthesis in Variovorax paradoxus B4

Genome GCF_000463015.1 (Betaproteobacteria); 4 of 4 orthologous groups present.

- ProB, Glutamate 5-kinase (COG0263; EC 2.7.2.11): VAPA_RS21605 (WP_021008894.1, 379 aa)
- ProA, Gamma-glutamyl phosphate reductase (COG0014; EC 1.2.1.41): VAPA_RS02515 (WP_021005197.1, 431 aa)
- ProC, Pyrroline-5-carboxylate reductase (COG0345; EC 1.5.1.2): VAPA_RS25815 (WP_021012932.1, 285 aa)
- OCDMu, Ornithine cyclodeaminase (COG2423; EC 4.3.1.12): VAPA_RS00940 (WP_021004895.1, 339 aa), VAPA_RS22675 (WP_021009106.1, 315 aa), VAPA_RS23785 (WP_021012562.1, 349 aa), VAPA_RS30980 (WP_021004184.1, 307 aa)
